UMP biosynthesis via salvage pathway in Ptilonorhynchus violaceus

Class: Pyrimidine metabolism. Proteins placed by automatic annotation (unreviewed entries).

Sub-pathway: UMP from uridine
Step 1 of 1: uridine/cytidine kinase (EC 2.7.1.48). Genes: Uck2 (PTIVIO_R00327, A0A7K6C9W0)
  uridine + ATP = UMP + ADP + H(+) [RHEA:16825]
  cytidine + ATP = CMP + ADP + H(+) [RHEA:24674]
Step 1 of 1: uridine/cytidine kinase (EC 2.7.1.48). Genes: Uckl1_0 (PTIVIO_R03789, A0A7K6BKW9), Uckl1_1 (PTIVIO_R11143, A0A7K6BRG6), Uck1 (PTIVIO_R08166, A0A7K6C7U5)
  cytidine + ATP = CMP + ADP + H(+) [RHEA:24674]
  uridine + ATP = UMP + ADP + H(+) [RHEA:16825]

Sub-pathway: uracil from uridine (phosphorylase route)
Step 1 of 1: uridine phosphorylase (EC 2.4.2.3); pyrimidine-nucleoside phosphorylase (EC 2.4.2.2). Genes: Upp1 (PTIVIO_R02553, A0A7K6BPS2), Upp2 (PTIVIO_R02469, A0A7K6C3Z4)
  uridine + phosphate = alpha-D-ribose 1-phosphate + uracil [RHEA:24388]
